Dimethylallyl diphosphate biosynthesis in Garciella nitratireducens DSM 15102

Class: Isoprenoid biosynthesis. Proteins placed by automatic annotation (unreviewed entries).

Sub-pathway: dimethylallyl diphosphate from (2E)-4-hydroxy-3-methylbutenyl diphosphate
Step 1 of 1: 4-hydroxy-3-methylbut-2-enyl diphosphate reductase (EC 1.17.7.4). Genes: ispH (SAMN02745973_00123, A0A1T4JVD2)
  isopentenyl diphosphate + 2 oxidized [2Fe-2S]-[ferredoxin] + H2O = (2E)-4-hydroxy-3-methylbut-2-enyl diphosphate + 2 reduced [2Fe-2S]-[ferredoxin] + 2 H(+) [RHEA:24488]
  dimethylallyl diphosphate + 2 oxidized [2Fe-2S]-[ferredoxin] + H2O = (2E)-4-hydroxy-3-methylbut-2-enyl diphosphate + 2 reduced [2Fe-2S]-[ferredoxin] + 2 H(+) [RHEA:24825]
